Regulon: Do023632.1 targets (part 2 of 2)
Species: Dichanthelium oligosanthes
Database: PlantRegMap
Method: promoter scan with the factor's binding motif, no further support

Genes with the motif in their promoter, continued:
Do014831.1, Do014832.1, Do014836.1, Do014839.1, Do014844.1, Do014847.1, Do014855.1, Do014857.1, Do014883.1, Do014886.1, Do014897.1, Do014919.1, Do014933.1, Do014942.1, Do014943.1, Do014949.1, Do014954.1, Do014957.1, Do014966.1, Do014967.1, Do014971.1, Do014979.1, Do014984.1, Do014987.1, Do014993.1,
Do015001.1, Do015026.1, Do015027.1, Do015045.1, Do015053.1, Do015078.1, Do015079.1, Do015080.1, Do015091.1, Do015092.1, Do015121.1, Do015125.1, Do015131.1, Do015135.1, Do015136.1, Do015138.1, Do015143.1, Do015158.1, Do015165.1, Do015166.1, Do015179.1, Do015185.1, Do015196.1, Do015199.1, Do015212.1,
Do015225.1, Do015227.1, Do015234.1, Do015238.1, Do015244.1, Do015247.1, Do015250.1, Do015284.1, Do015292.1, Do015293.1, Do015304.1, Do015307.1, Do015311.1, Do015330.1, Do015342.1, Do015348.1, Do015359.1, Do015360.1, Do015363.1, Do015374.1, Do015375.1, Do015379.1, Do015381.1, Do015386.1, Do015395.1,
Do015414.1, Do015443.1, Do015449.1, Do015457.1, Do015458.1, Do015464.1, Do015468.1, Do015475.1, Do015491.1, Do015497.1, Do015507.1, Do015510.1, Do015515.1, Do015537.1, Do015550.1, Do015552.1, Do015553.1, Do015556.1, Do015565.1, Do015603.1, Do015608.1, Do015617.1, Do015622.1, Do015623.1, Do015643.1,
Do015644.1, Do015649.1, Do015656.1, Do015657.1, Do015662.1, Do015671.1, Do015674.1, Do015675.1, Do015679.1, Do015693.1, Do015696.1, Do015698.1, Do015713.1, Do015717.1, Do015748.1, Do015757.1, Do015763.1, Do015768.1, Do015779.1, Do015780.1, Do015782.1, Do015795.1, Do015803.1, Do015810.1, Do015816.1,
Do015818.1, Do015824.1, Do015836.1, Do015840.1, Do015844.1, Do015853.1, Do015857.1, Do015859.1, Do015868.1, Do015869.1, Do015871.1, Do015872.1, Do015875.1, Do015896.1, Do015909.1, Do015915.1, Do015916.1, Do015919.1, Do015924.1, Do015925.1, Do015949.1, Do015953.1, Do015968.1, Do015970.1, Do015977.1,
Do015981.1, Do015989.1, Do015991.1, Do015996.1, Do016002.1, Do016011.1, Do016013.1, Do016027.1, Do016028.1, Do016035.1, Do016055.1, Do016067.1, Do016068.1, Do016072.1, Do016082.1, Do016093.1, Do016104.1, Do016106.1, Do016130.1, Do016146.1, Do016148.1, Do016156.1, Do016157.1, Do016160.1, Do016161.1,
Do016165.1, Do016176.1, Do016180.1, Do016181.1, Do016186.1, Do016187.1, Do016193.1, Do016202.1, Do016204.1, Do016217.1, Do016222.1, Do016227.1, Do016229.1, Do016231.1, Do016243.1, Do016247.1, Do016250.1, Do016252.1, Do016258.1, Do016277.1, Do016279.1, Do016293.1, Do016294.1, Do016300.1, Do016309.1,
Do016318.1, Do016351.1, Do016352.1, Do016371.1, Do016382.1, Do016387.1, Do016390.1, Do016393.1, Do016398.1, Do016417.1, Do016424.1, Do016431.1, Do016434.1, Do016444.1, Do016446.1, Do016452.1, Do016457.1, Do016470.1, Do016480.1, Do016481.1, Do016495.1, Do016500.1, Do016508.1, Do016509.1, Do016535.1,
Do016556.1, Do016570.1, Do016575.1, Do016590.1, Do016597.1, Do016599.1, Do016619.1, Do016635.1, Do016658.1, Do016666.1, Do016676.1, Do016683.1, Do016684.1, Do016687.1, Do016690.1, Do016716.1, Do016717.1, Do016739.1, Do016740.1, Do016754.1, Do016756.1, Do016761.1, Do016784.1, Do016785.1, Do016786.1,
Do016793.1, Do016799.1, Do016809.1, Do016824.1, Do016838.1, Do016857.1, Do016864.1, Do016866.1, Do016873.1, Do016879.1, Do016881.1, Do016883.1, Do016896.1, Do016910.1, Do016913.1, Do016927.1, Do016928.1, Do016931.1, Do016938.1, Do016941.1, Do016945.1, Do016948.1, Do016955.1, Do016970.1, Do016971.1,
Do016974.1, Do016977.1, Do016978.1, Do016986.1, Do016991.1, Do016997.1, Do017003.1, Do017008.1, Do017022.1, Do017025.1, Do017029.1, Do017030.1, Do017043.1, Do017049.1, Do017058.1, Do017066.1, Do017075.1, Do017091.1, Do017093.1, Do017094.1, Do017111.1, Do017115.1, Do017138.1, Do017155.1, Do017159.1,
Do017165.1, Do017172.1, Do017174.1, Do017180.1, Do017198.1, Do017203.1, Do017216.1, Do017222.1, Do017229.1, Do017243.1, Do017246.1, Do017248.1, Do017254.1, Do017265.1, Do017273.1, Do017280.1, Do017283.1, Do017290.1, Do017292.1, Do017298.1, Do017302.1, Do017328.1, Do017337.1, Do017359.1, Do017394.1,
Do017400.1, Do017409.1, Do017410.1, Do017425.1, Do017427.1, Do017434.1, Do017459.1, Do017462.1, Do017464.1, Do017466.1, Do017467.1, Do017468.1, Do017475.1, Do017477.1, Do017489.1, Do017495.1, Do017500.1, Do017506.1, Do017508.1, Do017511.1, Do017517.1, Do017531.1, Do017539.1, Do017540.1, Do017541.1,
Do017547.1, Do017549.1, Do017551.1, Do017552.1, Do017557.1, Do017560.1, Do017561.1, Do017571.1, Do017574.1, Do017576.1, Do017585.1, Do017589.1, Do017592.1, Do017593.1, Do017595.1, Do017616.1, Do017625.1, Do017638.1, Do017642.1, Do017657.1, Do017659.1, Do017673.1, Do017674.1, Do017679.1, Do017687.1,
Do017689.1, Do017694.1, Do017698.1, Do017716.1, Do017720.1, Do017736.1, Do017767.1, Do017769.1, Do017783.1, Do017784.1, Do017786.1, Do017787.1, Do017791.1, Do017797.1, Do017818.1, Do017819.1, Do017853.1, Do017860.1, Do017867.1, Do017875.1, Do017890.1, Do017892.1, Do017899.1, Do017903.1, Do017905.1,
Do017918.1, Do017944.1, Do017955.1, Do017959.1, Do017970.1, Do017991.1, Do017994.1, Do018014.1, Do018015.1, Do018024.1, Do018029.1, Do018038.1, Do018040.1, Do018051.1, Do018057.1, Do018065.1, Do018074.1, Do018075.1, Do018087.1, Do018088.1, Do018089.1, Do018091.1, Do018098.1, Do018104.1, Do018107.1,
Do018126.1, Do018133.1, Do018134.1, Do018141.1, Do018143.1, Do018155.1, Do018173.1, Do018178.1, Do018180.1, Do018185.1, Do018202.1, Do018210.1, Do018221.1, Do018227.1, Do018235.1, Do018239.1, Do018246.1, Do018247.1, Do018252.1, Do018253.1, Do018257.1, Do018258.1, Do018264.1, Do018269.1, Do018284.1,
Do018286.1, Do018288.1, Do018289.1, Do018293.1, Do018304.1, Do018319.1, Do018327.1, Do018336.1, Do018339.1, Do018341.1, Do018399.1, Do018402.1, Do018406.1, Do018407.1, Do018414.1, Do018416.1, Do018421.1, Do018430.1, Do018432.1, Do018452.1, Do018453.1, Do018462.1, Do018469.1, Do018473.1, Do018474.1,
Do018488.1, Do018490.1, Do018493.1, Do018502.1, Do018504.1, Do018506.1, Do018508.1, Do018523.1, Do018531.1, Do018542.1, Do018545.1, Do018553.1, Do018555.1, Do018557.1, Do018571.1, Do018574.1, Do018588.1, Do018600.1, Do018603.1, Do018611.1, Do018613.1, Do018627.1, Do018637.1, Do018647.1, Do018649.1,
Do018653.1, Do018665.1, Do018668.1, Do018675.1, Do018680.1, Do018702.1, Do018704.1, Do018720.1, Do018724.1, Do018727.1, Do018731.1, Do018735.1, Do018736.1, Do018739.1, Do018747.1, Do018759.1, Do018762.1, Do018773.1, Do018820.1, Do018831.1, Do018835.1, Do018856.1, Do018861.1, Do018865.1, Do018875.1,
Do018882.1, Do018889.1, Do018898.1, Do018911.1, Do018918.1, Do018922.1, Do018923.1, Do018924.1, Do018930.1, Do018938.1, Do018940.1, Do018953.1, Do018958.1, Do018962.1, Do018969.1, Do018980.1, Do018984.1, Do018990.1, Do018991.1, Do019002.1, Do019004.1, Do019016.1, Do019017.1, Do019023.1, Do019028.1,
Do019049.1, Do019053.1, Do019060.1, Do019063.1, Do019068.1, Do019071.1, Do019081.1, Do019093.1, Do019114.1, Do019144.1, Do019151.1, Do019160.1, Do019166.1, Do019169.1, Do019178.1, Do019189.1, Do019215.1, Do019224.1, Do019235.1, Do019237.1, Do019239.1, Do019258.1, Do019259.1, Do019261.1, Do019264.1,
Do019267.1, Do019269.1, Do019273.1, Do019274.1, Do019278.1, Do019279.1, Do019280.1, Do019288.1, Do019290.1, Do019291.1, Do019301.1, Do019303.1, Do019311.1, Do019314.1, Do019315.1, Do019321.1, Do019327.1, Do019337.1, Do019339.1, Do019347.1, Do019358.1, Do019371.1, Do019376.1, Do019389.1, Do019392.1,
Do019394.1, Do019396.1, Do019402.1, Do019404.1, Do019407.1, Do019409.1, Do019412.1, Do019417.1, Do019418.1, Do019442.1, Do019452.1, Do019457.1, Do019459.1, Do019468.1, Do019473.1, Do019476.1, Do019483.1, Do019493.1, Do019505.1, Do019518.1, Do019525.1, Do019541.1, Do019547.1, Do019548.1, Do019556.1,
Do019561.1, Do019582.1, Do019584.1, Do019613.1, Do019615.1, Do019617.1, Do019636.1, Do019648.1, Do019652.1, Do019664.1, Do019680.1, Do019681.1, Do019683.1, Do019688.1, Do019690.1, Do019696.1, Do019712.1, Do019727.1, Do019740.1, Do019742.1, Do019746.1, Do019751.1, Do019767.1, Do019772.1, Do019784.1,
Do019795.1, Do019818.1, Do019825.1, Do019828.1, Do019857.1, Do019862.1, Do019878.1, Do019891.1, Do019894.1, Do019898.1, Do019908.1, Do019913.1, Do019914.1, Do019919.1, Do019921.1, Do019949.1, Do019960.1, Do019968.1, Do019978.1, Do019986.1, Do019992.1, Do020008.1, Do020009.1, Do020014.1, Do020025.1,
Do020033.1, Do020037.1, Do020038.1, Do020047.1, Do020055.1, Do020069.1, Do020073.1, Do020084.1, Do020091.1, Do020097.1, Do020122.1, Do020125.1, Do020128.1, Do020142.1, Do020143.1, Do020144.1, Do020145.1, Do020146.1, Do020173.1, Do020179.1, Do020190.1, Do020197.1, Do020214.1, Do020222.1, Do020224.1,
Do020229.1, Do020231.1, Do020240.1, Do020243.1, Do020248.1, Do020258.1, Do020260.1, Do020265.1, Do020270.1, Do020286.1, Do020287.1, Do020295.1, Do020304.1, Do020306.1, Do020319.1, Do020323.1, Do020328.1, Do020348.1, Do020350.1, Do020359.1, Do020370.1, Do020371.1, Do020372.1, Do020374.1, Do020377.1,
Do020391.1, Do020417.1, Do020433.1, Do020439.1, Do020440.1, Do020441.1, Do020446.1, Do020449.1, Do020455.1, Do020459.1, Do020462.1, Do020473.1, Do020476.1, Do020503.1, Do020514.1, Do020524.1, Do020525.1, Do020530.1, Do020531.1, Do020538.1, Do020542.1, Do020562.1, Do020566.1, Do020567.1, Do020570.1,
Do020576.1, Do020586.1, Do020588.1, Do020592.1, Do020595.1, Do020609.1, Do020610.1, Do020612.1, Do020615.1, Do020619.1, Do020622.1, Do020648.1, Do020652.1, Do020660.1, Do020661.1, Do020671.1, Do020676.1, Do020680.1, Do020686.1, Do020687.1, Do020688.1, Do020690.1, Do020698.1, Do020703.1, Do020705.1,
Do020709.1, Do020717.1, Do020718.1, Do020732.1, Do020739.1, Do020751.1, Do020752.1, Do020786.1, Do020790.1, Do020802.1, Do020803.1, Do020817.1, Do020822.1, Do020827.1, Do020832.1, Do020841.1, Do020846.1, Do020861.1, Do020873.1, Do020876.1, Do020882.1, Do020890.1, Do020893.1, Do020907.1, Do020921.1,
Do020930.1, Do020932.1, Do020950.1, Do020952.1, Do020960.1, Do020979.1, Do020987.1, Do020988.1, Do020998.1, Do021002.1, Do021014.1, Do021016.1, Do021026.1, Do021030.1, Do021038.1, Do021055.1, Do021057.1, Do021058.1, Do021062.1, Do021063.1, Do021066.1, Do021068.1, Do021071.1, Do021087.1, Do021090.1,
Do021093.1, Do021104.1, Do021105.1, Do021108.1, Do021116.1, Do021120.1, Do021123.1, Do021126.1, Do021128.1, Do021135.1, Do021139.1, Do021141.1, Do021145.1, Do021164.1, Do021172.1, Do021173.1, Do021179.1, Do021182.1, Do021202.1, Do021212.1, Do021222.1, Do021230.1, Do021234.1, Do021240.1, Do021243.1,
Do021258.1, Do021268.1, Do021271.1, Do021272.1, Do021273.1, Do021274.1, Do021289.1, Do021298.1, Do021302.1, Do021315.1, Do021324.1, Do021325.1, Do021334.1, Do021338.1, Do021340.1, Do021346.1, Do021347.1, Do021351.1, Do021357.1, Do021361.1, Do021382.1, Do021385.1, Do021388.1, Do021391.1, Do021402.1,
Do021409.1, Do021426.1, Do021427.1, Do021431.1, Do021434.1, Do021435.1, Do021438.1, Do021458.1, Do021463.1, Do021481.1, Do021492.1, Do021494.1, Do021496.1, Do021499.1, Do021502.1, Do021504.1, Do021505.1, Do021509.1, Do021511.1, Do021516.1, Do021531.1, Do021534.1, Do021542.1, Do021546.1, Do021550.1,
Do021551.1, Do021553.1, Do021560.1, Do021579.1, Do021581.1, Do021589.1, Do021591.1, Do021592.1, Do021596.1, Do021600.1, Do021607.1, Do021613.1, Do021630.1, Do021633.1, Do021643.1, Do021645.1, Do021646.1, Do021652.1, Do021653.1, Do021655.1, Do021658.1, Do021669.1, Do021676.1, Do021679.1, Do021685.1,
Do021691.1, Do021700.1, Do021704.1, Do021707.1, Do021717.1, Do021723.1, Do021724.1, Do021727.1, Do021735.1, Do021743.1, Do021745.1, Do021746.1, Do021756.1, Do021759.1, Do021781.1, Do021783.1, Do021789.1, Do021801.1, Do021814.1, Do021817.1, Do021820.1, Do021822.1, Do021865.1, Do021881.1, Do021894.1,
Do021919.1, Do021920.1, Do021929.1, Do021932.1, Do021953.1, Do021961.1, Do021971.1, Do021973.1, Do021974.1, Do021976.1, Do021977.1, Do021981.1, Do021986.1, Do021989.1, Do022000.1, Do022001.1, Do022006.1, Do022014.1, Do022021.1, Do022022.1, Do022025.1, Do022032.1, Do022041.1, Do022054.1, Do022070.1,
Do022082.1, Do022083.1, Do022086.1, Do022087.1, Do022103.1, Do022104.1, Do022110.1, Do022118.1, Do022125.1, Do022134.1, Do022137.1, Do022140.1, Do022147.1, Do022148.1, Do022154.1, Do022162.1, Do022165.1, Do022170.1, Do022173.1, Do022174.1, Do022190.1, Do022192.1, Do022193.1, Do022195.1, Do022197.1,
Do022210.1, Do022211.1, Do022221.1, Do022224.1, Do022233.1, Do022253.1, Do022280.1, Do022289.1, Do022299.1, Do022303.1, Do022314.1, Do022316.1, Do022321.1, Do022327.1, Do022332.1, Do022358.1, Do022384.1, Do022418.1, Do022421.1, Do022429.1, Do022435.1, Do022442.1, Do022444.1, Do022454.1, Do022456.1,
Do022468.1, Do022472.1, Do022495.1, Do022501.1, Do022502.1, Do022515.1, Do022516.1, Do022520.1, Do022525.1, Do022526.1, Do022542.1, Do022546.1, Do022562.1, Do022592.1, Do022597.1, Do022623.1, Do022635.1, Do022646.1, Do022648.1, Do022653.1, Do022658.1, Do022661.1, Do022664.1, Do022667.1, Do022675.1,
Do022680.1, Do022688.1, Do022692.1, Do022694.1, Do022715.1, Do022725.1, Do022726.1, Do022729.1, Do022730.1, Do022731.1, Do022732.1, Do022737.1, Do022739.1, Do022762.1, Do022764.1, Do022776.1, Do022781.1, Do022789.1, Do022798.1, Do022817.1, Do022820.1, Do022824.1, Do022830.1, Do022835.1, Do022841.1,
Do022846.1, Do022876.1, Do022888.1, Do022892.1, Do022893.1, Do022895.1, Do022905.1, Do022913.1, Do022914.1, Do022918.1, Do022921.1, Do022922.1, Do022930.1, Do022953.1, Do022963.1, Do022965.1, Do022968.1, Do022971.1, Do022972.1, Do022985.1, Do022987.1, Do022998.1, Do023012.1, Do023029.1, Do023041.1,
Do023047.1, Do023050.1, Do023053.1, Do023062.1, Do023064.1, Do023068.1, Do023069.1, Do023087.1, Do023094.1, Do023096.1, Do023097.1, Do023099.1, Do023109.1, Do023113.1, Do023118.1, Do023128.1, Do023134.1, Do023138.1, Do023142.1, Do023150.1, Do023152.1, Do023155.1, Do023165.1, Do023175.1, Do023177.1,
Do023184.1, Do023187.1, Do023188.1, Do023190.1, Do023198.1, Do023202.1, Do023209.1, Do023220.1, Do023226.1, Do023228.1, Do023250.1, Do023257.1, Do023265.1, Do023268.1, Do023282.1, Do023303.1, Do023314.1, Do023322.1, Do023327.1, Do023346.1, Do023360.1, Do023368.1, Do023388.1, Do023399.1, Do023425.1,
Do023435.1, Do023448.1, Do023449.1, Do023450.1, Do023451.1, Do023462.1, Do023464.1, Do023465.1, Do023469.1, Do023477.1, Do023479.1, Do023481.1, Do023484.1, Do023490.1, Do023554.1, Do023560.1, Do023578.1, Do023601.1, Do023605.1, Do023615.1, Do023621.1, Do023622.1, Do023633.1, Do023646.1, Do023655.1,
Do023658.1, Do023661.1, Do023669.1, Do023671.1, Do023677.1, Do023695.1, Do023717.1, Do023723.1, Do023734.1, Do023737.1, Do023752.1, Do023765.1, Do023776.1, Do023793.1, Do023803.1, Do023830.1, Do023835.1, Do023839.1, Do023847.1, Do023861.1, Do023892.1, Do023905.1, Do023907.1, Do023918.1, Do023920.1,
Do023926.1, Do023927.1, Do023929.1, Do023930.1, Do023940.1, Do023945.1, Do023946.1, Do023959.1, Do023967.1, Do023968.1, Do023969.1, Do023978.1, Do023995.1, Do023996.1, Do024023.1, Do024033.1, Do024041.1, Do024045.1, Do024048.1, Do024058.1, Do024072.1, Do024073.1, Do024074.1, Do024086.1, Do024093.1,
Do024096.1, Do024099.1, Do024100.1, Do024109.1, Do024113.1, Do024141.1, Do024146.1, Do024148.1, Do024166.1, Do024171.1, Do024182.1, Do024196.1, Do024203.1, Do024206.1, Do024210.1, Do024223.1, Do024227.1, Do024231.1, Do024241.1, Do024247.1, Do024250.1, Do024255.1, Do024257.1, Do024272.1, Do024285.1,
Do024299.1, Do024304.1, Do024308.1, Do024324.1, Do024328.1, Do024343.1, Do024354.1, Do024367.1, Do024390.1, Do024391.1, Do024405.1, Do024409.1, Do024419.1, Do024435.1, Do024436.1, Do024440.1, Do024444.1, Do024460.1, Do024461.1, Do024462.1, Do024469.1, Do024479.1, Do024482.1, Do024487.1, Do024503.1,
Do024507.1, Do024517.1, Do024518.1, Do024529.1, Do024530.1, Do024550.1, Do024558.1, Do024585.1, Do024592.1, Do024596.1, Do024605.1, Do024613.1, Do024616.1, Do024619.1, Do024621.1, Do024633.1, Do024655.1, Do024660.1, Do024663.1, Do024666.1, Do024680.1, Do024688.1, Do024695.1, Do024713.1, Do024716.1,
Do024717.1, Do024723.1, Do024724.1, Do024726.1, Do024746.1, Do024750.1, Do024768.1, Do024776.1, Do024779.1, Do024780.1, Do024790.1, Do024793.1, Do024821.1, Do024823.1, Do024834.1, Do024838.1, Do024839.1, Do024851.1, Do024852.1, Do024854.1, Do024858.1, Do024874.1, Do024897.1, Do024901.1, Do024909.1,
Do024918.1, Do024923.1, Do024928.1, Do024935.1, Do024942.1, Do024946.1, Do024949.1, Do024952.1, Do024968.1, Do024975.1, Do024980.1, Do024982.1, Do024994.1, Do025007.1, Do025015.1, Do025017.1, Do025023.1, Do025034.1, Do025036.1, Do025043.1, Do025060.1, Do025062.1, Do025064.1, Do025070.1, Do025078.1,
Do025086.1, Do025116.1, Do025139.1, Do025141.1, Do025142.1, Do025143.1, Do025150.1, Do025186.1, Do025200.1, Do025240.1, Do025243.1, Do025252.1, Do025270.1, Do025274.1, Do025277.1, Do025282.1, Do025292.1, Do025299.1, Do025303.1, Do025313.1, Do025323.1, Do025325.1, Do025326.1, Do025331.1, Do025336.1,
Do025338.1, Do025349.1, Do025378.1, Do025393.1, Do025395.1, Do025409.1, Do025418.1, Do025420.1, Do025426.1, Do025440.1, Do025441.1, Do025447.1, Do025467.1, Do025471.1, Do025475.1, Do025478.1, Do025501.1, Do025506.1, Do025513.1, Do025524.1, Do025533.1, Do025538.1, Do025554.1, Do025559.1, Do025579.1,
Do025584.1, Do025587.1, Do025604.1, Do025606.1, Do025608.1, Do025610.1, Do025622.1, Do025633.1, Do025640.1, Do025646.1, Do025651.1, Do025656.1, Do025669.1, Do025677.1, Do025678.1, Do025682.1, Do025687.1, Do025695.1, Do025700.1, Do025701.1, Do025707.1, Do025711.1, Do025728.1, Do025748.1, Do025762.1,
Do025766.1, Do025771.1, Do025788.1, Do025789.1, Do025790.1, Do025791.1, Do025809.1, Do025818.1, Do025828.1, Do025839.1, Do025849.1, Do025850.1, Do025869.1, Do025870.1, Do025871.1, Do025911.1, Do025915.1, Do025933.1, Do025944.1, Do025946.1, Do025958.1, Do025962.1, Do025970.1, Do025975.1, Do025976.1,
Do025977.1, Do025980.1, Do025982.1, Do025994.1, Do026001.1, Do026020.1, Do026023.1, Do026034.1, Do026035.1, Do026048.1, Do026050.1, Do026051.1, Do026070.1, Do026082.1, Do026089.1, Do026096.1, Do026097.1, Do026101.1, Do026103.1, Do026111.1, Do026113.1, Do026127.1, Do026135.1, Do026141.1, Do026167.1,
Do026176.1, Do026193.1, Do026198.1, Do026210.1, Do026212.1, Do026220.1, Do026235.1, Do026247.1, Do026252.1, Do026258.1, Do026268.1, Do026284.1, Do026286.1, Do026288.1, Do026306.1, Do026314.1, Do026336.1, Do026364.1, Do026376.1, Do026390.1, Do026398.1, Do026420.1, Do026422.1, Do026433.1, Do026443.1,
Do026447.1, Do026448.1, Do026452.1, Do026462.1, Do026463.1, Do026477.1, Do026478.1, Do026484.1, Do026493.1, Do026502.1, Do026504.1, Do026509.1, Do026512.1, Do026514.1, Do026518.1, Do026522.1, Do026529.1, Do026535.1, Do026555.1, Do026556.1, Do026559.1, Do026561.1, Do026563.1, Do026578.1, Do026587.1,
Do026595.1, Do026599.1, Do026601.1, Do026639.1, Do026690.1, Do026695.1, Do026698.1, Do026706.1, Do026710.1, Do026711.1, Do026712.1, Do026734.1, Do026747.1, Do026768.1, Do026771.1, Do026795.1, Do026798.1, Do026810.1, Do026815.1, Do026841.1, Do026854.1, Do026855.1, Do026859.1, Do026860.1, Do026863.1,
Do026866.1, Do026874.1, Do026875.1, Do026881.1, Do026882.1, Do026892.1, Do026924.1, Do026925.1, Do026935.1, Do026941.1, Do026947.1, Do026980.1, Do026987.1, Do026989.1, Do027033.1, Do027054.1, Do027058.1, Do027061.1, Do027069.1, Do027070.1, Do027079.1, Do027089.1, Do027090.1, Do027091.1, Do027092.1,
Do027096.1, Do027111.1, Do027123.1, Do027135.1, Do027139.1, Do027143.1, Do027156.1, Do027157.1, Do027160.1, Do027161.1, Do027162.1, Do027163.1, Do027171.1, Do027178.1, Do027202.1, Do027215.1, Do027221.1, Do027229.1, Do027248.1, Do027256.1, Do027263.1, Do027266.1, Do027280.1, Do027283.1, Do027284.1,
Do027286.1, Do027294.1, Do027321.1, Do027322.1, Do027325.1, Do027336.1, Do027337.1, Do027364.1, Do027395.1, Do027397.1, Do027402.1, Do027404.1, Do027410.1, Do027417.1, Do027421.1, Do027422.1, Do027438.1, Do027445.1, Do027449.1, Do027459.1, Do027472.1, Do027485.1, Do027498.1, Do027510.1, Do027517.1,
Do027519.1, Do027520.1, Do027523.1, Do027533.1, Do027547.1, Do027563.1, Do027564.1, Do027571.1, Do027575.1, Do027578.1, Do027591.1, Do027618.1, Do027622.1, Do027663.1, Do027684.1, Do027687.1, Do027688.1, Do027692.1, Do027700.1, Do027709.1, Do027726.1, Do027727.1, Do027730.1, Do027742.1, Do027748.1,
Do027754.1, Do027761.1, Do027765.1, Do027769.1, Do027791.1, Do027801.1, Do027819.1, Do027841.1, Do027843.1, Do027860.1, Do027870.1, Do027878.1, Do027880.1, Do027882.1, Do027884.1, Do027887.1, Do027888.1, Do027890.1, Do027896.1, Do027898.1, Do027911.1, Do027938.1, Do027945.1, Do027954.1, Do027961.1,
Do027977.1, Do027980.1, Do028004.1, Do028012.1, Do028030.1, Do028036.1, Do028044.1, Do028064.1, Do028090.1, Do028097.1, Do028112.1, Do028118.1, Do028124.1, Do028140.1, Do028141.1, Do028143.1, Do028152.1, Do028158.1, Do028167.1, Do028176.1, Do028179.1, Do028182.1, Do028205.1, Do028207.1, Do028219.1,
Do028220.1, Do028230.1, Do028231.1, Do028238.1, Do028242.1, Do028267.1, Do028275.1, Do028277.1, Do028278.1, Do028281.1, Do028285.1, Do028289.1, Do028297.1, Do028299.1, Do028312.1, Do028315.1, Do028331.1, Do028346.1, Do028350.1, Do028362.1, Do028364.1, Do028374.1, Do028381.1, Do028393.1, Do028404.1,
Do028407.1, Do028419.1, Do028422.1, Do028429.1, Do028443.1, Do028452.1, Do028454.1, Do028455.1, Do028456.1, Do028488.1, Do028501.1, Do028520.1, Do028531.1, Do028543.1, Do028549.1, Do028554.1, Do028571.1, Do028580.1, Do028605.1, Do028609.1, Do028610.1, Do028613.1, Do028621.1, Do028624.1, Do028625.1,
Do028626.1, Do028629.1, Do028631.1, Do028645.1, Do028656.1, Do028661.1, Do028667.1, Do028684.1, Do028696.1, Do028700.1, Do028704.1, Do028706.1, Do028718.1, Do028727.1, Do028730.1, Do028735.1, Do028755.1, Do028760.1, Do028764.1, Do028795.1, Do028809.1, Do028827.1, Do028828.1, Do028837.1, Do028842.1,
Do028853.1, Do028864.1, Do028870.1, Do028883.1, Do028903.1, Do028915.1, Do028920.1, Do028922.1, Do028926.1, Do028942.1, Do028944.1, Do028950.1, Do028951.1, Do028952.1, Do028966.1, Do028969.1, Do028983.1, Do028984.1, Do028990.1, Do028992.1, Do029003.1, Do029009.1, Do029011.1, Do029012.1, Do029024.1,
Do029052.1, Do029057.1, Do029063.1, Do029067.1, Do029078.1, Do029087.1, Do029088.1, Do029102.1, Do029107.1, Do029113.1, Do029120.1, Do029125.1, Do029143.1, Do029152.1, Do029154.1, Do029156.1, Do029164.1, Do029179.1, Do029189.1, Do029191.1, Do029195.1, Do029201.1, Do029203.1, Do029230.1, Do029240.1,
Do029248.1, Do029251.1, Do029269.1, Do029282.1, Do029318.1, Do029323.1, Do029343.1, Do029351.1, Do029362.1, Do029363.1, Do029375.1, Do029378.1, Do029385.1, Do029386.1, Do029403.1, Do029409.1, Do029416.1, Do029419.1, Do029422.1, Do029435.1, Do029437.1, Do029439.1, Do029441.1, Do029452.1, Do029476.1,
Do029483.1, Do029484.1, Do029485.1, Do029486.1, Do029493.1, Do029494.1, Do029498.1, Do029499.1, Do029524.1, Do029572.1, Do029574.1, Do029575.1, Do029601.1, Do029602.1, Do029623.1, Do029628.1, Do029638.1, Do029639.1, Do029645.1, Do029646.1, Do029657.1, Do029664.1, Do029677.1, Do029679.1, Do029681.1,
Do029682.1, Do029694.1, Do029695.1, Do029707.1, Do029745.1, Do029752.1, Do029760.1, Do029767.1, Do029830.1, Do029832.1, Do029835.1, Do029837.1, Do029872.1, Do029894.1, Do029899.1, Do029903.1, Do029923.1, Do029937.1, Do029950.1, Do029956.1, Do029959.1, Do029962.1, Do029966.1, Do029974.1, Do029976.1,
Do029982.1, Do029988.1, Do029989.1, Do029993.1, Do029995.1, Do030002.1, Do030009.1, Do030033.1, Do030050.1, Do030056.1, Do030057.1, Do030059.1, Do030062.1, Do030079.1, Do030096.1, Do030097.1, Do030098.1, Do030100.1, Do030114.1, Do030120.1, Do030124.1, Do030125.1, Do030126.1, Do030137.1, Do030140.1,
Do030151.1
